# Notch signaling pathway - Linepithema humile (Argentine ant)
KEGG pathway lhu04330
Organism: Linepithema humile (Argentine ant) (Eukaryotes > Animals > Insects > Hymenoptera)
The steps and any description are KEGG's general ones. This genome's genes are matched to them by orthology.
Class: Environmental Information Processing > Signal transduction

The Notch signaling pathway is an evolutionarily conserved, intercellular signaling mechanism essential for proper embryonic development in all metazoan organisms in the Animal kingdom. The Notch proteins (Notch1-Notch4 in vertebrates) are single-pass receptors that are activated by the Delta (or Delta-like) and Jagged/Serrate families of membrane-bound ligands. They are transported to the plasma membrane as cleaved, but otherwise intact polypeptides. Interaction with ligand leads to two additional proteolytic cleavages that liberate the Notch intracellular domain (NICD) from the plasma membrane. The NICD translocates to the nucleus, where it forms a complex with the DNA binding protein CSL, displacing a histone deacetylase (HDAc)-co-repressor (CoR) complex from CSL. Components of an activation complex, such as MAML1 and histone acetyltransferases (HATs), are recruited to the NICD-CSL complex, leading to the transcriptional activation of Notch target genes.

Interactions and regulation (reference wiring, genes placed by orthology):
- fng activates and inhibits N.
- N activates dx.
- N is linked to Su(H) via Notch intracellular domain.
- Su(H) binds Bx42.
- Su(H) induces expression of Hey.
- Delta activates N.
- Ser activates and inhibits N.
- Tace activates N.
- numb inhibits N.
- The complex of aph-1 + Psn + pen-2 + Nct activates N.
- The complex of nej/KAT2A/105669378 [PCAF] + mam activates Su(H).
- dsh inhibits N.
- spen inhibits Su(H).
- The complex of HDAC1/105674569 [HDAC1_2] + CtBP inhibits Su(H).
- The complex of HDAC1/105674569 [HDAC1_2] + gro/105678312 [GRO]/105678341 [GRO] inhibits Su(H).
- The complex of HDAC1/105674569 [HDAC1_2] + 105679770 [CIR] inhibits Su(H).

Genes:
- Delta (105671450): neurogenic locus protein delta [K06051]
- Ser (105668829): protein jagged-1 isoform X1 [K06052]
- fng (105675165): fringe glycosyltransferase [K05948; EC 2.4.1.222]
- N (105679932): neurogenic locus Notch protein isoform X1 [K02599]
- Su(H) (105674624): suppressor of hairless protein [K06053]
- Hey (105669514): hairy/enhancer-of-split related with YRPW motif protein 1 [K09091]
- dsh (105679300): segment polarity protein dishevelled homolog DVL-3 isoform X1 [K02353]
- numb (105676040): protein numb isoform X1 [K06057]
- dx (105673263): protein deltex [K06058; EC 2.3.2.27]
- Tace (105669279): ADAM 17-like protease [K06059; EC 3.4.24.86]
- Psn (105679733): presenilin-1 [K04505; EC 3.4.23.-]
- pen-2 (105668936): gamma-secretase subunit pen-2 [K06170]
- Nct (105678552): nicastrin [K06171]
- aph-1 (105677679): gamma-secretase subunit Aph-1 [K06172]
- mam (105668331): neurogenic protein mastermind [K06061]
- nej (105669562): histone lysine acetyltransferase CREBBP isoform X1 [K04498; EC 2.3.1.48]
- 105669378: histone acetyltransferase KAT2A-like isoform X1 [K06062; EC 2.3.1.48]
- KAT2A (105672767): histone acetyltransferase KAT2A-like [K06062; EC 2.3.1.48]
- Bx42 (105669523): puff-specific protein Bx42 [K06063]
- CtBP (105667826): C-terminal-binding protein [K04496; EC 1.1.1.428]
- gro (105678296): protein groucho isoform X1 [K04497]
- 105678312: protein groucho isoform X9 [K04497]
- 105678341: protein groucho-like isoform X1 [K04497]
- 105679770: corepressor interacting with RBPJ 1 [K06066]
- spen (105676238): protein split ends isoform X1 [K25100]
- HDAC1 (105671719): histone deacetylase HDAC1-like isoform X1 [K06067; EC 3.5.1.98]
- 105674569: histone deacetylase HDAC1 isoform X1 [K06067; EC 3.5.1.98]
